Pathway: Cobalamin transport and metabolism - Oceaniferula spumae
KEGG pathway osu04980
Organism: Oceaniferula spumae (Prokaryotes > Bacteria > Verrucomicrobiota > Oceaniferula)
Genes are placed on KEGG's reference pathway by orthology. The organism may not use every step.
Class: Organismal Systems > Digestive system

Interactions and regulation (reference wiring, genes placed by orthology):
Key: -> activation, -| inhibition, => induced expression, =| repressed expression, --- binding, -+- dissociation, ..> indirect effect, -/- lost interaction, ... state change.
NT6N_10940 [MMAB] -> Cob(II)alamin (binding/association)
Cobamide coenzyme --- NT6N_19060 [MMAA]

Genes:
NT6N_10940: hypothetical protein [K00798; EC 2.5.1.17]
NT6N_19060: hypothetical protein [K07588; EC 3.6.5.-]
metH (NT6N_30630): (GenBank) methionine synthase [K00548; EC 2.1.1.13]
